Chlorocyclohexane and chlorobenzene degradation - Noviluteimonas caseinilytica
KEGG pathway lcas00361
Organism: Noviluteimonas caseinilytica (Prokaryotes > Bacteria > other Gammaproteobacteria > Noviluteimonas)
Genes are placed on KEGG's reference pathway by orthology. The organism may not use every step.
Class: Metabolism > Xenobiotics biodegradation and metabolism

Reactions:
- 2,5-Dichloro-carboxymethylenebut-2-en-4-olide => 2,5-Dichloro-4-oxohex-2-enedioate. 2,5-Dichloro-carboxymethylenebut-2-en-4-olide + H2O <=> 2,5-Dichloro-4-oxohex-2-enedioate (R06835, EC 3.1.1.45). Catalysed by carboxymethylenebutenolidase: LYSCAS_24060.
- cis-2-Chloro-4-carboxymethylenebut-2-en-1,4-olide => 2-Chloromaleylacetate. cis-2-Chloro-4-carboxymethylenebut-2-en-1,4-olide + H2O <=> 2-Chloromaleylacetate (R05511, EC 3.1.1.45). Catalysed by carboxymethylenebutenolidase: LYSCAS_24060.
- trans-4-Carboxymethylenebut-2-en-4-olide => 2-Maleylacetate. trans-4-Carboxymethylenebut-2-en-4-olide + H2O <=> 2-Maleylacetate (R06838, EC 3.1.1.45). Catalysed by carboxymethylenebutenolidase: LYSCAS_24060.
- cis-4-Carboxymethylenebut-2-en-4-olide => 2-Maleylacetate. cis-4-Carboxymethylenebut-2-en-4-olide + H2O <=> 2-Maleylacetate (R03893, EC 3.1.1.45). Catalysed by carboxymethylenebutenolidase: LYSCAS_24060.
- Protoanemonin => cis-Acetylacrylate. Protoanemonin + H2O <=> cis-Acetylacrylate (R05510, EC 3.1.1.45). Catalysed by carboxymethylenebutenolidase: LYSCAS_24060.
- 2,3,5-Trichlorodienelactone => 2,3,5-Trichloromaleylacetate. 2,3,5-Trichlorodienelactone + H2O <=> 2,3,5-Trichloromaleylacetate (R09136, EC 3.1.1.45). Catalysed by carboxymethylenebutenolidase: LYSCAS_24060.
